One subsystem of Gut microbiome atlas model msp_1856, a genome-scale metabolic model of unclassified Anaeroplasmataceae (metagenomic species pangenome msp_1856): 8 reactions.
The model file names no subsystems; reactions are grouped by the subsystem or pathway that their identifiers have in BiGG, VMH, KEGG or MetaCyc, so a group may be only a fragment of its pathway.

- PPi + AMP + Phosphoenolpyruvate => ATP + Phosphate + Pyruvate + H+ in the cytosol. ATP:pyruvate,orthophosphate phosphotransferase (EC 2.7.9.1), no gene assigned.
- CoA + Pyruvate => Acetyl-CoA + Formate in the cytosol. Acetyl-CoA:formate C-acetyltransferase (EC 2.3.1.54), no gene assigned.
- NAD + L-Malate <=> NADH + CO2 + Pyruvate in the cytosol. (S)-Malate:NADP+ oxidoreductase(oxaloacetate-decarboxylating) (EC 1.1.1.38, 1.1.1.39, 1.1.1.40, 4.1.1.3), no gene assigned.
- NADP + L-Malate <=> NADPH + CO2 + Pyruvate in the cytosol. (S)-Malate:NADP+ oxidoreductase(oxaloacetate-decarboxylating) (EC 1.1.1.38, 1.1.1.39, 1.1.1.40, 4.1.1.3), no gene assigned.
- NADH + Pyruvate + H+ => NAD + D-Lactate in the cytosol. (R)-Lactate:NAD+ oxidoreductase (EC 1.1.1.28), no gene assigned.
- Oxaloacetate + H+ => CO2 + Pyruvate in the cytosol. Oxaloacetate carboxy-lyase (EC 4.1.1.3), no gene assigned.
- H2O + (R)-S-Lactoylglutathione => GSH + H+ + D-Lactate in the cytosol. S-(2-Hydroxyacyl)glutathione hydrolase (EC 3.1.2.6), no gene assigned.
- Phosphoenolpyruvate + NDP => Pyruvate + NTP in the cytosol. NTP:pyruvate O2-phosphotransferase (EC 2.7.1.40), no gene assigned.

Subsystem: Pyruvate metabolism